EMBL GEMs Chryseobacterium bovis DSM 19482: Central Metabolism
Organism: Chryseobacterium bovis DSM 19482
3 reactions and 6 genes.
The model file names no subsystems; reactions are grouped by the subsystem or pathway that their identifiers have in BiGG, VMH, KEGG or MetaCyc, so a group may be only a fragment of its pathway.

- H+ + NADPH + Succinic semialdehyde <=> Gamma-hydroxybutyrate + NADP+ in the cytosol. Gamma-hydroxybutyrate dehydrogenase (NADPH) (EC 1.1.1.-, 1.1.1.), encoded by WP_076783839.1.
- Acetoacetate + Succinyl-CoA => Acetoacetyl-CoA + Succinate in the cytosol. 3-oxoacid CoA-transferase (Succinyl-CoA: acetoacetate) (EC 2.8.3.5), encoded by WP_076782114.1 or WP_076782115.1 or (WP_076782114.1 and WP_076782115.1).
- Menaquinone 8 [cytosol] + Succinate [cytosol] + 2 H+ [periplasm] => Fumarate [cytosol] + 2 H+ [cytosol] + Menaquinol 8 [cytosol]. Fumarate reductase / succinate dehydrogenase (irreversible) (periplasmic, membrane potential dissipating), encoded by WP_076781786.1 and WP_076781788.1 and WP_076782648.1.